MapMan bin: RNA processing > RNA 3'-end processing > mRNA polyadenylation > Cleavage Factor I (CF-Im) complex > component CPFS5/CFIm25
Species: Calamus simplicifolius
Database: MapMan bin assignment (PLAZA 5.0)
Identifier: 16.3.1.4.1
Parent bin: RNA processing > RNA 3'-end processing > mRNA polyadenylation > Cleavage Factor I (CF-Im) complex

Genes assigned to this bin (5):
CALSI_Maker00037240, CALSI_Maker00005542, CALSI_Maker00016866, CALSI_Maker00043740, CALSI_Maker00026901
